Ribosome 30S subunit in Candidatus Mikella endobia

Genome GCF_900048045.1 (Gammaproteobacteria); 21 of 21 orthologous groups present.

- RpsA, Ribosomal protein S1 (COG0539): A4A67_RS01280 (WP_067569500.1, 557 aa)
- RpsB, Ribosomal protein S2 (COG0052): A4A67_RS01210 (WP_067569465.1, 236 aa)
- RpsC, Ribosomal protein S3 (COG0092): A4A67_RS00475 (WP_067569136.1, 254 aa)
- RpsD, Ribosomal protein S4 or related protein (COG0522): A4A67_RS00385 (WP_067569078.1, 206 aa)
- RpsE, Ribosomal protein S5 (COG0098): A4A67_RS00420 (WP_067569099.1, 166 aa)
- RpsF, Ribosomal protein S6 (COG0360): A4A67_RS01065 (WP_067569405.1, 129 aa)
- RpsG, Ribosomal protein S7 (COG0049): A4A67_RS00585 (WP_067569187.1, 157 aa)
- RpsH, Ribosomal protein S8 (COG0096): A4A67_RS00435 (WP_067569109.1, 130 aa)
- RpsI, Ribosomal protein S9 (COG0103): A4A67_RS01385 (WP_067569554.1, 130 aa)
- RpsJ, Ribosomal protein S10 (COG0051): A4A67_RS00510 (WP_067569156.1, 103 aa)
- RpsK, Ribosomal protein S11 (COG0100): A4A67_RS00390 (WP_067569081.1, 127 aa)
- RpsL, Ribosomal protein S12 (COG0048): A4A67_RS00590 (WP_067569190.1, 124 aa)
- RpsM, Ribosomal protein S13 (COG0099): A4A67_RS00395 (WP_067569084.1, 117 aa)
- RpsN, Ribosomal protein S14 (COG0199): A4A67_RS00440 (WP_067569112.1, 101 aa)
- RpsO, Ribosomal protein S15P/S13E (COG0184): A4A67_RS00230 (WP_067569003.1, 89 aa)
- RpsP, Ribosomal protein S16 (COG0228): A4A67_RS01420 (WP_067569562.1, 79 aa)
- RpsQ, Ribosomal protein S17 (COG0186): A4A67_RS00460 (WP_067569126.1, 83 aa)
- RpsR, Ribosomal protein S18 (COG0238): A4A67_RS01070 (WP_067569408.1, 75 aa)
- RpsS, Ribosomal protein S19 (COG0185): A4A67_RS00485 (WP_067569142.1, 92 aa)
- RpsT, Ribosomal protein S20 (COG0268): A4A67_RS00110 (WP_102134969.1, 106 aa)
- RpsU, Ribosomal protein S21 (COG0828): A4A67_RS00720 (WP_067569262.1, 71 aa)
